One subsystem of KBase model GCF_000147335.1, a genome-scale metabolic model of Gloeothece verrucosa PCC 7822: 9 reactions and 9 genes.
The model file names no subsystems; reactions are grouped by the subsystem or pathway that their identifiers have in BiGG, VMH, KEGG or MetaCyc, so a group may be only a fragment of its pathway.

1. D-ribulose 5-phosphate formate-lyase (L-3,4-dihydroxybutan-2-one 4-phosphate-forming), EC 4.1.99.12
   D-Ribulose5-phosphate → Formate + H+ + 3-4-dihydroxy-2-butanone4-phosphate  (cytosol)
   Genes: CYAN7822_RS27190 and CYAN7822_RS19220

2. 5-amino-6-(D-ribitylamino)uracil butanedionetransferase, EC 2.5.1.78
   4--1-D-Ribitylamino-5-aminouracil + 3-4-dihydroxy-2-butanone4-phosphate ⇌ 2 H2O + Phosphate + H+ + 6-7-Dimethyl-8--1-D-ribityllumazine  (cytosol)
   Genes: CYAN7822_RS26825

3. 6,7-Dimethyl-8-(1-D-ribityl)lumazine:6,7-dimethyl-8-(1-D-ribityl)lumazine 2,3-butanediyltransferase, EC 2.5.1.9
   H+ + 2 6-7-Dimethyl-8--1-D-ribityllumazine → Riboflavin + 4--1-D-Ribitylamino-5-aminouracil  (cytosol)
   Genes: CYAN7822_RS00560 and CYAN7822_RS09300

4. ATP:riboflavin 5'-phosphotransferase, EC 2.7.1.26
   ATP + Riboflavin ⇌ ADP + FMN + H+  (cytosol)
   Genes: CYAN7822_RS29475 and CYAN7822_RS26360

5. ATP:FMN adenylyltransferase, EC 2.7.7.2
   ATP + FMN → PPi + FAD  (cytosol)
   Genes: CYAN7822_RS29475 and CYAN7822_RS26360

6. GTP 7,8-8,9-dihydrolase (diphosphate-forming), EC 3.5.4.25
   3 H2O + GTP → PPi + Formate + 3 H+ + 2,5-Diamino-6-(5'-phosphoribosylamino)-4-pyrimidineone  (cytosol)
   Genes: CYAN7822_RS27190 and CYAN7822_RS19220

7. 2,5-Diamino-6-hydroxy-4-(5-phosphoribosylamino)-pyrimidine 2-aminohydrolase, EC 3.5.4.26
   H2O + H+ + 2,5-Diamino-6-(5'-phosphoribosylamino)-4-pyrimidineone → NH3 + 5-Amino-6--5-phosphoribosylaminouracil  (cytosol)
   Genes: CYAN7822_RS19050 and CYAN7822_RS19310

8. 5-amino-6-(5-phosphoribitylamino)uracil:NADP+ 1'-oxidoreductase, EC 1.1.1.193
   NADP + 5-Amino-6--5-phosphoribitylaminouracil ⇌ NADPH + H+ + 5-Amino-6--5-phosphoribosylaminouracil  (cytosol)
   Genes: CYAN7822_RS19050 and CYAN7822_RS19310

9. pyrimidine phosphatase, EC 3.1.3.-, 3.1.3.104
   H2O + 5-Amino-6--5-phosphoribitylaminouracil → Phosphate + 4--1-D-Ribitylamino-5-aminouracil  (cytosol)

Genes: CYAN7822_RS27190, CYAN7822_RS19220, CYAN7822_RS29475, CYAN7822_RS26360, CYAN7822_RS26825, CYAN7822_RS00560, CYAN7822_RS09300, CYAN7822_RS19050, CYAN7822_RS19310

Subsystem: Riboflavin metabolism